Organism: Setaria italica
Source: MapMan bin assignment (PLAZA 5.0)

Genes assigned to this bin (1):
- Seita.8G215200

MapMan bin: RNA biosynthesis > transcriptional regulation > Homeobox  transcription factor superfamily > transcription factor (NDX)
Identifier: 15.5.3.11
Parent bin: RNA biosynthesis > transcriptional regulation > Homeobox  transcription factor superfamily
